One subsystem of Path2Models BMID000000140267, a genome-scale metabolic model of Korarchaeum cryptofilum (strain OPF8): 6 reactions and 7 genes.
The model assigns no subsystems; reactions are grouped by the KEGG pathway of their KEGG reaction, so a group may be only a fragment of its pathway. Arrows are two-way because the pipeline did not curate directions.

1. 5,10-Methylenetetrahydrofolate:glycine hydroxymethyltransferase, EC 2.1.2.1
   (6R)-5,10-methylenetetrahydrofolate + H2O + glycine <=> L-serine + (6S)-5,6,7,8-tetrahydrofolate  (intracellular)
   Genes: glyA [Kcr_0992] or gcvT [Kcr_1186] or MetaCyc_GH12_992_MONOMER
   KEGG R00945

2. (5-Glutamyl)-peptide:amino-acid 5-glutamyltransferase, EC 2.3.2.2
   H2O + gamma-Glutamyl-beta-cyanoalanine <=> H(+) + 3-cyano-L-alaninate + L-glutamate  (intracellular)
   Genes: KCR_RS04565 [Kcr_0882]
   KEGG R03970

3. gamma-Glutamyl-beta-aminopropiononitrile amidohydrolase, EC 2.3.2.2
   H2O + gamma-glutamyl-beta-aminopropiononitrile <=> β-aminopropionitrile + L-glutamate  (intracellular)
   Genes: KCR_RS04565 [Kcr_0882]
   KEGG R03971

4. Formamide amidohydrolase, EC 3.5.1.49
   formamide + H2O <=> NH4(+) + formate  (intracellular)
   Genes: MetaCyc_GH12_1052_MONOMER
   KEGG R00524

5. L-aspartate:ammonia ligase (AMP-forming), EC 6.3.1.1, 6.3.5.4
   H(+) + diphosphate(3-) + AMP + L-asparagine zwitterion <=> NH4(+) + ATP + L-aspartate(1-)  (intracellular)
   Genes: MetaCyc_GH12_170_MONOMER
   KEGG R00483

6. L-Asparagine amidohydrolase, EC 3.5.1.1, 3.5.1.38, 3.5.5.4
   NH4(+) + L-aspartate(1-) <=> L-asparagine zwitterion + H2O  (intracellular)
   Genes: MetaCyc_GH12_879_MONOMER
   KEGG R00485

Subsystem: Cyanoamino acid metabolism